Bacteriochlorophyll biosynthesis (light-independent) in Roseivivax halodurans JCM 10272

Class: Porphyrin-containing compound metabolism. Proteins placed by automatic annotation (unreviewed entries).

Member: ferredoxin:protochlorophyllide reductase (ATP-dependent) (EC 1.3.7.7). Genes: bchB (OCH239_19555, X7EGL0), bchN (OCH239_19560, X7EIK4), chlL (OCH239_19545, X7EIM6)
  chlorophyllide a + oxidized 2[4Fe-4S]-[ferredoxin] + 2 ADP + 2 phosphate = protochlorophyllide a + reduced 2[4Fe-4S]-[ferredoxin] + 2 ATP + 2 H2O [RHEA:28202]
Member: magnesium-protoporphyrin IX monomethyl ester (oxidative) cyclase (EC 1.14.13.81). Genes: acsF (OCH239_19510, X7EIJ5)
  Mg-protoporphyrin IX 13-monomethyl ester + 3 NADPH + 3 O2 + 2 H(+) = 3,8-divinyl protochlorophyllide a + 3 NADP(+) + 5 H2O [RHEA:33235]
